# Fanconi anemia pathway - Paramisgurnus dabryanus (large-scale loach)
KEGG pathway pdab03460
Organism: Paramisgurnus dabryanus (large-scale loach) (Eukaryotes > Animals > Fishes > Cypriniformes)
Derived from the reference map by orthology, which does not show that the pathway is active here.
Class: Genetic Information Processing > Replication and repair

The Fanconi anemia pathway is required for the efficient repair of damaged DNA, especially interstrand cross-links (ICLs). DNA ICL is directly recognized by FANCM and associated proteins, that recruit the FA core complex. The FA core complex monoubiquitinates FANCD2 and FANCI. The monoubiquitinated FANCD2/FANCI becomes an active form and interacts with a series of DNA repair proteins and facilitates downstream repair pathways. Fanconi anemia is caused by mutations in one of at least 13 FA genes and is characterized by congenital growth abnormalities, bone marrow failure and cancer predisposition.

Interactions and regulation (reference wiring, genes placed by orthology):
* Key: -> activation, -| inhibition, => induced expression, =| repressed expression, --- binding, -+- dissociation, ..> indirect effect, -/- lost interaction, ... state change.
* The complex of atrip + atr phosphorylates fancm, fancg and fanci
* fancm --- cenps/cenpx
* wdr48a/wdr48b -| fancl
* telo2 -> atr
* The complex of fancm + fancg + fancl + faap100 + cenps/cenpx + fancc + hes1/hes4/135767451 [HES1] + rpl10a + fancf ubiquitinates fanci and fancd2
* fancd2 -> brca2; fan1
* brca2 -> rad51
* fan1 -> the complex of mlh1 + pms2
* the complex of blm + rmi1 + rmi2 + top3b/top3a --- fancm; rpa1/rpa2/rpa3
* brip1 --- the complex of palb2 + brca2
* brip1 -> the complex of mlh1 + pms2
* the complex of palb2 + brca2 -> rad51c

Genes:
* rev3l (135745395): DNA polymerase zeta [K02350; EC 2.7.7.7]
* top3b (135732662): DNA topoisomerase III [K03165; EC 5.6.2.1]
* top3a (135737640): DNA topoisomerase III [K03165; EC 5.6.2.1]
* polh (135732503): DNA polymerase eta [K03509; EC 2.7.7.7]
* poli (135732593): DNA polymerase iota [K03510; EC 2.7.7.7]
* polk (135748591): DNA polymerase kappa [K03511; EC 2.7.7.7]
* rev1 (135731006): DNA repair protein REV1 [K03515; EC 2.7.7.-]
* rad51 (135738357): DNA repair protein RAD51 [K04482]
* hes1 (135757929): hairy and enhancer of split 1 [K06054]
* 135767451: hairy and enhancer of split 1 [K06054]
* hes4 (135775549): hairy and enhancer of split 1 [K06054]
* atr (135766688): serine/threonine-protein kinase ATR [K06640; EC 2.7.11.1]
* rpa1 (135771025): replication factor A1 [K07466]
* mlh1 (135786610): DNA mismatch repair protein MLH1 [K08734]
* brca2 (135770921): breast cancer 2 susceptibility protein [K08775]
* mus81 (135750813): crossover junction endonuclease MUS81 [K08991; EC 3.1.22.-]
* slx4 (135741016): structure-specific endonuclease subunit SLX4 (BTB/POZ domain-containing protein 12) [K10484]
* fancl (135787012): E3 ubiquitin-protein ligase FANCL [K10606; EC 2.3.2.27]
* rpa2 (135728230): replication factor A2 [K10739]
* rpa3 (135783855): replication factor A3 [K10740]
* ercc4 (135720396): DNA excision repair protein ERCC-4 [K10848; EC 3.1.-.-]
* ercc1 (135733346): DNA excision repair protein ERCC-1 [K10849]
* pms2 (135720435): DNA mismatch repair protein PMS2 [K10858]
* rad51c (135741093): RAD51-like protein 2 [K10870]
* fancc (135729507): fanconi anemia group C protein [K10890]
* fancd2 (135783462): fanconi anemia group D2 protein [K10891]
* rpl10a (135729368): fanconi anemia group E protein [K10892]
* fancf (135788042): fanconi anemia group F protein [K10893]
* fancg (135748629): fanconi anemia group G protein [K10894]
* fanci (135787762): fanconi anemia group I protein [K10895]
* fancm (135761039): fanconi anemia group M protein [K10896]
* palb2 (135735741): partner and localizer of BRCA2 [K10897]
* blm (135773504): bloom syndrome protein [K10901; EC 5.6.2.4]
* atrip (135724754): ATR interacting protein [K10905]
* rmi1 (135729844): RecQ-mediated genome instability protein 1 [K10990]
* faap100 (135720256): fanconi anemia core complex 100 kDa subunit [K10993]
* faap100 (135752120): fanconi anemia core complex 100 kDa subunit [K10993]
* telo2 (135740430): telomere length regulation protein [K11137]
* cenps (135770102): centromere protein S [K11511]
* slx1b (135778592): structure-specific endonuclease subunit SLX1 [K15078; EC 3.6.1.-]
* cenpx (135732015): centromere protein X [K15360]
* wdr48a (135740515): WD repeat-containing protein 48 [K15361]
* wdr48b (135767095): WD repeat-containing protein 48 [K15361]
* brip1 (135771008): fanconi anemia group J protein [K15362; EC 5.6.2.3]
* fan1 (135773545): fanconi-associated nuclease 1 [K15363; EC 3.1.21.-, 3.1.4.1]
* rmi2 (135740197): RecQ-mediated genome instability protein 2 [K15365]
* poln (135730622): DNA polymerase nu [K16618; EC 2.7.7.7]
